Pentose and glucuronate interconversion in Mangrovibacterium diazotrophicum

Class: Carbohydrate metabolism. Proteins placed by automatic annotation (unreviewed entries).

Member: mannonate dehydratase (EC 4.2.1.8). Genes: uxuA (BC643_1290, A0A419W670), uxuA (BC643_1903, A0A419W7U2)
  D-mannonate = 2-dehydro-3-deoxy-D-gluconate + H2O [RHEA:20097]
Member: glucuronate isomerase (EC 5.3.1.12). Genes: uxaC (BC643_3656, A0A419VZ40)
  aldehydo-D-galacturonate = keto-D-tagaturonate [RHEA:27702]
  D-glucuronate = D-fructuronate [RHEA:13049]
